Organism: Mus musculus (translated from human by orthology)
Modification: phosphorylation
Evidence: text mining, prediction, high-throughput screens or automatic expansion of pathway diagrams; not curated as such by hand; the effect may be indirect

Proteins and sites reported downstream:
- Nf2: Ser518 [REACH; PMID 11943472]

Upstream protein: Mcf2